UDP-alpha-D-glucuronate biosynthesis in Streptomyces harbinensis

Class: Nucleotide-sugar biosynthesis. Proteins placed by automatic annotation (unreviewed entries).

Sub-pathway: UDP-alpha-D-glucuronate from UDP-alpha-D-glucose
Step 1 of 1: UDP-glucose 6-dehydrogenase (EC 1.1.1.22). Genes: SAMN05444716_11530 (A0A1I6WA68)
  UDP-alpha-D-glucose + 2 NAD(+) + H2O = UDP-alpha-D-glucuronate + 2 NADH + 3 H(+) [RHEA:23596]
